Organism: Minwuia IMCC3009, genome GCF_029909415.1 (Alphaproteobacteria); 16 of 20 orthologous groups of one pathway present.

- PurF, Glutamine phosphoribosylpyrophosphate amidotransferase (COG0034; EC 2.4.2.14): QGV55_RS17780 (WP_281019296.1, 499 aa)
- PurD, Phosphoribosylamine-glycine ligase (COG0151; EC 6.3.4.13): QGV55_RS00350 (WP_281018872.1, 429 aa)
- PurN, Folate-dependent phosphoribosylglycinamide formyltransferase (COG0299; EC 2.1.2.2): QGV55_RS19165 (WP_281019031.1, 218 aa)
- PurL1, Phosphoribosylformylglycinamidine (FGAM) synthase, synthetase domain (COG0046; EC 6.3.5.3): QGV55_RS00900 (WP_281018765.1, 738 aa)
- PurL2, Phosphoribosylformylglycinamidine (FGAM) synthase, glutamine amidotransferase domain (COG0047; EC 6.3.5.3): QGV55_RS00905 (WP_281018764.1, 221 aa)
- PurS, Phosphoribosylformylglycinamidine (FGAM) synthase, PurS subunit (COG1828; EC 6.3.5.3): QGV55_RS00910 (WP_281018763.1, 88 aa)
- PurM, Phosphoribosylaminoimidazole (AIR) synthetase (COG0150; EC 6.3.3.1): QGV55_RS19170 (WP_281019030.1, 367 aa)
- PurK, Phosphoribosylaminoimidazole carboxylase (NCAIR synthetase) (COG0026; EC 6.3.4.18): QGV55_RS16855 (WP_281019478.1, 375 aa)
- PurE, Phosphoribosylcarboxyaminoimidazole (NCAIR) mutase (COG0041; EC 5.4.99.18): QGV55_RS16850 (WP_281019479.1, 173 aa)
- PurC, Phosphoribosylaminoimidazole-succinocarboxamide (SAICAR) synthase (COG0152; EC 6.3.2.6): QGV55_RS00915 (WP_281018762.1, 253 aa)
- PurB, Adenylosuccinate lyase (COG0015; EC 4.3.2.2): QGV55_RS04805 (WP_281017984.1, 433 aa), QGV55_RS05425 (WP_281017865.1, 350 aa)
- PurH, Phosphoribosylaminoimidazolecarboxamide formyltransferase (AICAR transformylase) (COG0138; EC 2.1.2.3): QGV55_RS01720 (WP_281018602.1, 528 aa)
- PurA, Adenylosuccinate synthase (COG0104; EC 6.3.4.4): QGV55_RS01375 (WP_281018670.1, 430 aa)
- GuaB, IMP dehydrogenase/GMP reductase (COG0516; EC 1.1.1.205): QGV55_RS09470 (WP_281017060.1, 489 aa)
- GuaA1, GMP synthase, glutamine amidotransferase domain (COG0518; EC 6.3.5.2): QGV55_RS09455 (WP_281017063.1, 515 aa), QGV55_RS16980 (WP_281019453.1, 231 aa), QGV55_RS17715 (WP_281019309.1, 267 aa)
- GuaA2, GMP synthase, PP-ATPase domain/subunit (COG0519; EC 6.3.5.2): QGV55_RS09455 (WP_281017063.1, 515 aa)
Not found in this genome: PurT (COG0027), PurU (COG0788), PurP (COG1759), PurO (COG3363)

Pathway or system: Purine biosynthesis.
